Unassigned in Vibrio splendidus
Subsystem of Vibrio_splendidus_S52_bc47_testmultiplegenomes (TheMEMOLab/SalmonMicrobialGenomeAtlas_SMGA), a genome-scale metabolic model of Vibrio splendidus. It holds 4 reactions and 3 genes.

1. Propinol Adenylate:Coa Ligase (AMP-Forming) Ec:6.2.1.17 Ec:6.2.1.1 (r0220)
   Propinol adenylate + CoA <=> AMP + H+ + Propanoyl-CoA  (cytosol)
   Genes: Vibrio_splendidus_S52_bc47__testmultiplegenomes.RAST.CDS.1232

2. ATP:(R)-Glycerate 3-Phosphotransferase Ec:2.7.1.31 (r0339)
   ATP + D-glycerate => 3-Phospho-D-glycerate + ADP + H+  (cytosol)
   Genes: Vibrio_splendidus_S52_bc47__testmultiplegenomes.RAST.CDS.4494

3. Isocitrate:NADP+ Oxidoreductase (Decarboxylating) Ec:1.1.1.42 (r0422)
   Isocitrate + NADP+ <=> oxalatosuccinate(3-) + H+ + NADPH  (cytosol)
   Genes: Vibrio_splendidus_S52_bc47__testmultiplegenomes.RAST.CDS.2109

4. Oxalosuccinate:NADP+ Oxidoreductase (Decarboxylating) Ec:1.1.1.42 (r0082)
   oxalatosuccinate(3-) + H+ => 2-Oxoglutarate + CO2  (cytosol)
   Genes: Vibrio_splendidus_S52_bc47__testmultiplegenomes.RAST.CDS.2109